A KEGG organism pathway
Organism: Achromobacter spanius (Prokaryotes > Bacteria > Betaproteobacteria > Achromobacter)
The steps and any description are KEGG's general ones. This genome's genes are matched to them by orthology.

Reaction sequence 1:
1) Pyruvate => (S)-2-Acetolactate. (S)-2-Acetolactate + CO2 <=> 2 Pyruvate (R00226, EC 2.2.1.6). Catalysed by acetolactate synthase I/II/III large subunit: ilvB (CVS48_00075), CVS48_02400, ilvB (CVS48_05750), CVS48_11440, CVS48_13485, CVS48_13555, CVS48_13935, CVS48_18235, CVS48_20175, CVS48_25020; acetolactate synthase I/III small subunit: CVS48_00070, CVS48_29125.
2) (S)-2-Acetolactate <=> 3-Hydroxy-3-methyl-2-oxobutanoic acid (R05071, EC 1.1.1.86). Catalysed by ketol-acid reductoisomerase: CVS48_00065, CVS48_29120.
3) 3-Hydroxy-3-methyl-2-oxobutanoic acid <=> (R)-2,3-Dihydroxy-3-methylbutanoate. (R)-2,3-Dihydroxy-3-methylbutanoate + NADP+ <=> 3-Hydroxy-3-methyl-2-oxobutanoic acid + NADPH + H+ (R04440, EC 1.1.1.86). Catalysed by ketol-acid reductoisomerase: CVS48_00065, CVS48_29120.
  Alternative to steps 2-3: (S)-2-Acetolactate => (R)-2,3-Dihydroxy-3-methylbutanoate. (R)-2,3-Dihydroxy-3-methylbutanoate + NADP+ <=> (S)-2-Acetolactate + NADPH + H+ (R04439, EC 1.1.1.86). Catalysed by ketol-acid reductoisomerase: CVS48_00065, CVS48_29120.
4) (R)-2,3-Dihydroxy-3-methylbutanoate => 3-Methyl-2-oxobutanoic acid. (R)-2,3-Dihydroxy-3-methylbutanoate <=> 3-Methyl-2-oxobutanoic acid + H2O (R04441, EC 4.2.1.9). Catalysed by dihydroxy-acid dehydratase: ilvD (CVS48_02585), CVS48_09255.
5) 3-Methyl-2-oxobutanoic acid => L-Valine. L-Valine + 2-Oxoglutarate <=> 3-Methyl-2-oxobutanoic acid + L-Glutamate (R01214, EC 2.6.1.42). Catalysed by branched-chain amino acid aminotransferase: CVS48_28495.
6) New starting compound: 2-Oxobutanoate => (S)-2-Aceto-2-hydroxybutanoate. Pyruvate + 2-Oxobutanoate <=> (S)-2-Aceto-2-hydroxybutanoate + CO2 (R08648, EC 2.2.1.6). Catalysed by acetolactate synthase I/II/III large subunit: ilvB, CVS48_02400, CVS48_11440, CVS48_13485, CVS48_13555, CVS48_13935, CVS48_18235, CVS48_20175, CVS48_25020; acetolactate synthase I/III small subunit: CVS48_00070, CVS48_29125.
7) (S)-2-Aceto-2-hydroxybutanoate <=> (R)-3-Hydroxy-3-methyl-2-oxopentanoate (R05069, EC 1.1.1.86). Catalysed by ketol-acid reductoisomerase: CVS48_00065, CVS48_29120.
8) (R)-3-Hydroxy-3-methyl-2-oxopentanoate <=> (R)-2,3-Dihydroxy-3-methylpentanoate. (R)-2,3-Dihydroxy-3-methylpentanoate + NADP+ <=> (R)-3-Hydroxy-3-methyl-2-oxopentanoate + NADPH + H+ (R05068, EC 1.1.1.86). Catalysed by ketol-acid reductoisomerase: CVS48_00065, CVS48_29120.
9) (R)-2,3-Dihydroxy-3-methylpentanoate => (S)-3-Methyl-2-oxopentanoic acid. (R)-2,3-Dihydroxy-3-methylpentanoate <=> (S)-3-Methyl-2-oxopentanoic acid + H2O (R05070, EC 4.2.1.9). Catalysed by dihydroxy-acid dehydratase: ilvD, CVS48_09255.
10) (S)-3-Methyl-2-oxopentanoic acid => L-Isoleucine. L-Isoleucine + 2-Oxoglutarate <=> (S)-3-Methyl-2-oxopentanoic acid + L-Glutamate (R02199, EC 2.6.1.42). Catalysed by branched-chain amino acid aminotransferase: CVS48_28495.

Reaction sequence 2:
1) 3-Methyl-2-oxobutanoic acid + Acetyl-CoA => alpha-Isopropylmalate. alpha-Isopropylmalate + CoA <=> Acetyl-CoA + 3-Methyl-2-oxobutanoic acid + H2O (R01213, EC 2.3.3.13). Catalysed by 2-isopropylmalate synthase: leuA (CVS48_05400).
2) alpha-Isopropylmalate <=> (2R,3S)-3-Isopropylmalate. alpha-Isopropylmalate <=> 2-Isopropylmaleate + H2O (R03968, EC 4.2.1.33). Catalysed by 3-isopropylmalate/(R)-2-methylmalate dehydratase large subunit: leuC (CVS48_07385), leuC (CVS48_14960), CVS48_16530; 3-isopropylmalate/(R)-2-methylmalate dehydratase small subunit: leuD (CVS48_07390), leuD (CVS48_14965), CVS48_16535. Then: (2R,3S)-3-Isopropylmalate <=> 2-Isopropylmaleate + H2O (R04001, EC 4.2.1.33). Catalysed by 3-isopropylmalate/(R)-2-methylmalate dehydratase large subunit: leuC, CVS48_16530; 3-isopropylmalate/(R)-2-methylmalate dehydratase small subunit: leuD, CVS48_16535.
3) (2R,3S)-3-Isopropylmalate => 4-Methyl-2-oxopentanoate. (2R,3S)-3-Isopropylmalate + NAD+ <=> (2S)-2-Isopropyl-3-oxosuccinate + NADH + H+ (R04426, EC 1.1.1.85). Catalysed by 3-isopropylmalate dehydrogenase: leuB (CVS48_14970). Then: 4-Methyl-2-oxopentanoate + CO2 <=> (2S)-2-Isopropyl-3-oxosuccinate (R01652). Non-enzymatic.

Reaction sequence 3 (genes listed for only part of it):
1) Pyruvate => (R)-2-Methylmalate. Reaction R07399. No gene is listed for this step.
2) (R)-2-Methylmalate => 2-Methylmaleate. (R)-2-Methylmalate <=> 2-Methylmaleate + H2O (R03896, EC 4.2.1.35). Catalysed by 3-isopropylmalate/(R)-2-methylmalate dehydratase large subunit: leuC, CVS48_16530; 3-isopropylmalate/(R)-2-methylmalate dehydratase small subunit: leuD, CVS48_16535.
3) 2-Methylmaleate => D-erythro-3-Methylmalate. 2-Methylmaleate + H2O <=> D-erythro-3-Methylmalate (R03898, EC 4.2.1.35). Catalysed by 3-isopropylmalate/(R)-2-methylmalate dehydratase large subunit: leuC, CVS48_16530; 3-isopropylmalate/(R)-2-methylmalate dehydratase small subunit: leuD, CVS48_16535.
4) D-erythro-3-Methylmalate => 2-Oxobutanoate. 2-Oxobutanoate + CO2 + NADH + H+ <=> D-erythro-3-Methylmalate + NAD+ (R00994, EC 1.1.1.85). Catalysed by 3-isopropylmalate dehydrogenase: leuB.

Further reactions:
  L-Threonine => 2-Oxobutanoate. L-Threonine <=> 2-Oxobutanoate + Ammonia (R00996, EC 4.3.1.19). Catalysed by threonine dehydratase: CVS48_00035, ilvA (CVS48_07835), ilvA (CVS48_18035), CVS48_29090.
  L-Leucine <=> 4-Methyl-2-oxopentanoate. L-Leucine + 2-Oxoglutarate <=> 4-Methyl-2-oxopentanoate + L-Glutamate (R01090, EC 2.6.1.42). Catalysed by branched-chain amino acid aminotransferase: CVS48_28495.

Name of this pathway: Valine, leucine and isoleucine biosynthesis - Achromobacter spanius
KEGG pathway asw00290
Class: Metabolism > Amino acid metabolism

Modules complete in this genome:
  Valine/isoleucine biosynthesis, pyruvate => valine / 2-oxobutanoate => isoleucine (M00019)
  Isoleucine biosynthesis, threonine => 2-oxobutanoate => isoleucine (M00570)
  Leucine biosynthesis, 2-oxoisovalerate => 2-oxoisocaproate (M00432)
